Organism: Tarenaya hassleriana
Source: MapMan bin assignment (PLAZA 5.0)

Genes assigned to this bin (1):
- THA.LOC104822387

MapMan bin: Enzyme classification > EC_1 oxidoreductases > EC_1.17 oxidoreductase acting on CH or CH2 group
Identifier: 50.1.16
Parent bin: Enzyme classification > EC_1 oxidoreductases
